Polyketide sugar unit biosynthesis - Nonomuraea fuscirosea
KEGG pathway nfs00523
Organism: Nonomuraea fuscirosea (Prokaryotes > Bacteria > Actinomycetota > Nonomuraea)
Projected from a reference pathway through KEGG orthologs, so not all of it need apply to this organism.
Class: Metabolism > Metabolism of terpenoids and polyketides

dTDP-L-Rha biosynthesis, Glc-1P => dTDP-L-Rha (module M00793, complete in this genome):
1) D-Glucose 1-phosphate => dTDP-glucose. dTTP + D-Glucose 1-phosphate <=> Diphosphate + dTDP-glucose (R02328, EC 2.7.7.24). Catalysed by glucose-1-phosphate thymidylyltransferase: rfbA (OIE67_22475), OIE67_44865.
2) dTDP-glucose => dTDP-4-oxo-6-deoxy-D-glucose. dTDP-glucose <=> dTDP-4-oxo-6-deoxy-D-glucose + H2O (R06513, EC 4.2.1.46). Catalysed by dTDP-glucose 4,6-dehydratase: OIE67_09725, OIE67_09840, OIE67_13095, rfbB (OIE67_22480), rfbB (OIE67_44860).
3) dTDP-4-oxo-6-deoxy-D-glucose <=> dTDP-4-dehydro-beta-L-rhamnose (R06514, EC 5.1.3.13). Catalysed by dTDP-4-dehydrorhamnose 3,5-epimerase: OIE67_44780, OIE67_44850.
4) dTDP-4-dehydro-beta-L-rhamnose => dTDP-L-rhamnose. dTDP-L-rhamnose + NADP+ <=> dTDP-4-dehydro-beta-L-rhamnose + NADPH + H+ (R02777, EC 1.1.1.133). Catalysed by dTDP-4-dehydrorhamnose reductase: OIE67_13250, rfbD (OIE67_44855).

Further reactions:
  dTDP-3-methyl-4-oxo-2,6-dideoxy-D-glucose <=> dTDP-3-methyl-4-oxo-2,6-dideoxy-L-allose (R08934, EC 5.1.3.-). Catalysed by 5-epimerase: rfbC (OIE67_22415).
  dTDP-4-oxo-2,6-dideoxy-D-allose <=> dTDP-4-oxo-2,6-dideoxy-L-mannose (R06433, EC 5.1.3.-). Catalysed by 5-epimerase: rfbC.
  dTDP-3-N,N-dimethylamino-2,3,6-trideoxy-4-keto-D-glucose <=> dTDP-3-N,N-dimethylamino-4-oxo-2,3,6-trideoxy-L-allose (R11046, EC 5.1.3.-). Catalysed by 5-epimerase: rfbC.
  dTDP-6-deoxy-beta-L-talose <=> dTDP-L-rhamnose (R10279, EC 5.1.3.25). Catalysed by dTDP-L-rhamnose 4-epimerase: OIE67_43955, OIE67_46845.

Modules complete in this genome:
  dTDP-L-Rha biosynthesis, Glc-1P => dTDP-L-Rha (M00793)
